Protein modification > acetylation > N-terminal acetylase (NatE)
Vanilla planifolia, MapMan bin assignment (PLAZA 5.0)

Identifier: 18.2.5
Parent bin: Protein modification > acetylation

Genes assigned to this bin (1):
- HPP92_024601
